MapMan bin: RNA biosynthesis > transcriptional regulation > Homeobox  transcription factor superfamily > transcription factor (NDX)
Species: Saccharum spontaneum
Database: MapMan bin assignment (PLAZA 5.0)
Identifier: 15.5.3.11
Parent bin: RNA biosynthesis > transcriptional regulation > Homeobox  transcription factor superfamily

Genes assigned to this bin (4):
- Sspon.06G0017830-2B
- Sspon.06G0017830-1P
- Sspon.06G0026570-2C
- Sspon.06G0026570-1B
